Chromatin organisation > histone chaperone activities > HIRA histone chaperone complex
Oryza brachyantha, MapMan bin assignment (PLAZA 5.0)

Identifier: 12.2.3
Parent bin: Chromatin organisation > histone chaperone activities
Child terms with annotated genes: Chromatin organisation > histone chaperone activities > HIRA histone chaperone complex > component HIRA (1); Chromatin organisation > histone chaperone activities > HIRA histone chaperone complex > component UBN (2); Chromatin organisation > histone chaperone activities > HIRA histone chaperone complex > component CABIN1 (1)

Chromatin organisation > histone chaperone activities > HIRA histone chaperone complex > component HIRA (1):
LOC102706405

Chromatin organisation > histone chaperone activities > HIRA histone chaperone complex > component UBN (2):
OB01G48290, OB05G24890

Chromatin organisation > histone chaperone activities > HIRA histone chaperone complex > component CABIN1 (1):
LOC102721634
